# Protein biosynthesis > organelle machinery > plastidial ribosome > small ribosomal subunit proteome > component psRPS17

Organism: Zea mays
Source: MapMan bin assignment (PLAZA 5.0)

Genes assigned to this bin (2):
- LOC542469 (30S ribosomal protein S17, chloroplastic-like)
- LOC103642224 (30S ribosomal protein S17, chloroplastic-like)

Identifier: 17.7.2.2.17
Parent bin: Protein biosynthesis > organelle machinery > plastidial ribosome > small ribosomal subunit proteome
